One subsystem of EMBL GEMs Micromonospora rhizosphaerae DSM 45431, a genome-scale metabolic model of Micromonospora rhizosphaerae DSM 45431: 26 reactions and 21 genes.
The model file names no subsystems; reactions are grouped by the subsystem or pathway that their identifiers have in BiGG, VMH, KEGG or MetaCyc, so a group may be only a fragment of its pathway.

- 4 Cu+ + 4 H+ + O2 → 4 Cu2+ + 2 H2O in the periplasm. Cuprous Oxidase (Cu+1) (EC 1.16.3), encoded by WP_091343252.1 or WP_091344852.1.
- Reduced FMN + Methanesulfonate + O2 → Formaldehyde + FMN + H+ + H2O + Sulfite in the cytosol. FMNH2-dependent monooxygenase (methanesulfonate) (EC 1.14.14.5), encoded by WP_091345458.1 or WP_091347847.1.
- Butanesulfonate + Reduced FMN + O2 → Butanal + FMN + H+ + H2O + Sulfite in the cytosol. FMNH2-dependent monooxygenase (butanesulfonate) (EC 1.14.14.5), encoded by WP_091347847.1.
- ATP [cytosol] + H2O [cytosol] + Magnesium [periplasm] → ADP [cytosol] + H+ [cytosol] + Magnesium [cytosol] + Phosphate [cytosol]. Magnesium (Mg+2) ABC transporter (ubtake, periplasm) (EC 3.6.3.2), encoded by WP_091337935.1.
- Sodium [cytosol] + 2 H+ [periplasm] → 2 H+ [cytosol] + Sodium [periplasm]. Sodium proton antiporter (H:NA is 2) (periplasm), encoded by WP_091344535.1.
- Sodium [cytosol] + H+ [periplasm] → H+ [cytosol] + Sodium [periplasm]. Sodium transport out via proton antiport (cytoplasm to periplasm), encoded by WP_091349155.1.
- Ammonium [periplasm] ⇌ Ammonium [cytosol]. Ammonia reversible transport (periplasm), spontaneous (no gene).
- O2 [periplasm] ⇌ O2 [cytosol]. O2 transport via diffusion (periplasm), spontaneous (no gene).
- H+ [periplasm] + Phosphate [periplasm] ⇌ H+ [cytosol] + Phosphate [cytosol]. Phosphate reversible transport via symport (periplasm), encoded by WP_091336023.1.
- Cadmium [cytosol] + H+ [periplasm] → H+ [cytosol] + Cadmium [periplasm]. Cadmium (Cd+2) transport out via proton antiport (periplasm), encoded by WP_091350157.1.
- Cadmium [periplasm] → Cadmium [cytosol]. Cadmium (+2) transport in via permease (no H+), no gene assigned.
- ATP [cytosol] + Co2+ [cytosol] + H2O [cytosol] → ADP [cytosol] + H+ [cytosol] + Phosphate [cytosol] + Co2+ [periplasm]. Cobalt (Co+2) ABC transporter (periplasm), encoded by WP_091344847.1.
- ATP [cytosol] + H2O [cytosol] + Co2+ [periplasm] → ADP [cytosol] + Co2+ [cytosol] + H+ [cytosol] + Phosphate [cytosol]. Cobalt II transport via ABC system periplasm I, no gene assigned.
- Co2+ [cytosol] + H+ [periplasm] → H+ [cytosol] + Co2+ [periplasm]. Cobalt (Co+2) transport out via proton antiport (periplasm), encoded by WP_091350157.1.
- Co2+ [periplasm] → Co2+ [cytosol]. Cobalt transport in via permease (no H+), no gene assigned.
- ATP [cytosol] + H2O [cytosol] + Fe2+ [periplasm] → ADP [cytosol] + Fe2+ [cytosol] + H+ [cytosol] + Phosphate [cytosol]. Iron (II) transport via ABC system (periplasm), encoded by WP_091346911.1 or WP_091349653.1.
- Fe2+ [cytosol] + H+ [periplasm] → H+ [cytosol] + Fe2+ [periplasm]. Iron (Fe+2) transport out via proton antiport (periplasm), no gene assigned.
- 4 Fe2+ + 4 H+ + O2 → 4 Fe3+ + 2 H2O in the periplasm. Ferroxidase (EC 1.16.3.1), encoded by WP_091343252.1 or WP_091344852.1.
- H+ [periplasm] + Potassium [periplasm] → H+ [cytosol] + Potassium [cytosol]. Potassium transport in via proton symport (periplasm), encoded by WP_091337876.1 or WP_091337956.1 or WP_091340524.1.
- Potassium [cytosol] + H+ [periplasm] → H+ [cytosol] + Potassium [periplasm]. Potassium transport out via proton antiport (periplasm), encoded by WP_091349155.1.
- Mn2+ [cytosol] + H+ [periplasm] → H+ [cytosol] + Mn2+ [periplasm]. Manganese (Mn+2) transport out via proton antiport (periplasm), encoded by WP_091350157.1.
- ATP [cytosol] + H2O [cytosol] + Mn2+ [periplasm] → ADP [cytosol] + H+ [cytosol] + Mn2+ [cytosol] + Phosphate [cytosol]. Manganese Mn2 transport via ABC system periplasm (EC 3.6.3.35), encoded by WP_091346776.1 and WP_091346778.1 and WP_091346781.1.
- Nickel [cytosol] + H+ [periplasm] → H+ [cytosol] + Nickel [periplasm]. Nickle (Ni+2) transport out via proton antiport (periplasm), encoded by WP_091350157.1.
- ATP [cytosol] + H2O [cytosol] + Nickel [periplasm] → ADP [cytosol] + H+ [cytosol] + Nickel [cytosol] + Phosphate [cytosol]. Nickel transport via ABC system (uptake, periplasm) (EC 3.6.3.24), encoded by WP_091339488.1 and WP_091339493.1 and WP_091339496.1.
- Zinc [cytosol] + H+ [periplasm] → H+ [cytosol] + Zinc [periplasm]. Zinc (Zn+2) transport out via proton antiport (periplasm), encoded by WP_091350157.1.
- ATP [cytosol] + H2O [cytosol] + Zinc [periplasm] → ADP [cytosol] + H+ [cytosol] + Phosphate [cytosol] + Zinc [cytosol]. Zinc (Zn+2) transport via ABC system (periplasm) (EC 3.6.3.5), encoded by WP_091346776.1 and WP_091346778.1 and WP_091346781.1.

Genes: WP_091350157.1, WP_091344847.1, WP_091343252.1, WP_091344852.1, WP_091345458.1, WP_091347847.1, WP_091346911.1, WP_091349653.1, WP_091337876.1, WP_091337956.1, WP_091340524.1, WP_091349155.1, WP_091337935.1, WP_091346776.1, WP_091346778.1, WP_091346781.1, WP_091344535.1, WP_091339488.1, WP_091339493.1, WP_091339496.1, WP_091336023.1

Subsystem: Inorganic Ion Transport and Metabolism